# Cationic antimicrobial peptide (CAMP) resistance - Hymenobacter cellulosivorans
KEGG pathway hcf01503
Organism: Hymenobacter cellulosivorans (Prokaryotes > Bacteria > Bacteroidota > Hymenobacter)
The steps and any description are KEGG's general ones. This genome's genes are matched to them by orthology.
Only part of this genome's gene assignments is listed here.
Class: Human Diseases > Drug resistance: antimicrobial

Interactions and regulation (reference wiring, genes placed by orthology)
  Key: -> activation, -| inhibition, => induced expression, =| repressed expression, --- binding, -+- dissociation, ..> indirect effect, -/- lost interaction, ... state change.
  MUN80_09665 [acrA]/MUN80_09820 [acrA] --- MUN80_03175 [tolC]/MUN80_06365 [tolC]/MUN80_09670 [tolC]
  lpxA -> KDO2-lipid A

Genes
  lpxA (MUN80_16745): acyl-ACP--UDP-N-acetylglucosamine O-acyltransferase [K00677; EC 2.3.1.129]
  MUN80_03840: N-acetylmuramoyl-L-alanine amidase [K01448; EC 3.5.1.28]
  MUN80_22525: N-acetylmuramoyl-L-alanine amidase [K01448; EC 3.5.1.28]
  MUN80_24830: N-acetylmuramoyl-L-alanine amidase [K01448; EC 3.5.1.28]
  MUN80_09665: efflux RND transporter periplasmic adaptor subunit [K03585]
  MUN80_09820: efflux RND transporter periplasmic adaptor subunit [K03585]
  MUN80_00140: peptidylprolyl isomerase [K03767; EC 5.2.1.8]
  MUN80_03175: TolC family protein [K12340]
  MUN80_06365: TolC family protein [K12340]
  MUN80_09670: TolC family protein [K12340]
